Organism: Skermanella pratensis W17, genome GCF_008843145.1 (Alphaproteobacteria); 5 of 8 orthologous groups of one pathway present.

- UbiE, Ubiquinone/menaquinone biosynthesis C-methylase UbiE/MenG (COG2226): DPR14_RS00100 (WP_158043344.1, 219 aa), DPR14_RS03335 (WP_281352674.1, 239 aa), DPR14_RS04915 (WP_158044159.1, 329 aa), DPR14_RS06120 (WP_158044357.1, 302 aa), DPR14_RS07525 (WP_246148975.1, 240 aa), DPR14_RS10555 (WP_158045090.1, 219 aa), DPR14_RS10900 (WP_158045151.1, 283 aa), DPR14_RS11390 (WP_192499412.1, 460 aa), DPR14_RS11405 (WP_192499414.1, 585 aa), DPR14_RS15680 (WP_158045981.1, 219 aa), DPR14_RS17990 (WP_246148296.1, 282 aa), DPR14_RS21700 (WP_158047003.1, 347 aa), DPR14_RS21830 (WP_192499088.1, 285 aa), DPR14_RS23270 (WP_158047268.1, 303 aa), DPR14_RS23460 (WP_158047300.1, 257 aa), DPR14_RS27015 (WP_158047909.1, 280 aa)
- CypX, Cytochrome P450 (COG2124; EC 1.14.14.46): DPR14_RS04870 (WP_158044153.1, 448 aa), DPR14_RS08095 (WP_158044688.1, 415 aa), DPR14_RS08680 (WP_158044786.1, 515 aa), DPR14_RS16130 (WP_211103788.1, 457 aa)
  a C2-C8-saturated long-chain fatty acyl-[ACP] + 2 reduced [flavodoxin] + 3 O2 = 6-carboxyhexanoyl-[ACP] + a fatty aldehyde + 2 oxidized [flavodoxin] + 3 H2O + 3 H(+)
- BioF, 7-keto-8-aminopelargonate synthetase (COG0156; EC 2.3.1.47): DPR14_RS08535 (WP_281352699.1, 407 aa)
  6-carboxyhexanoyl-[ACP] + L-alanine + H(+) = (8S)-8-amino-7-oxononanoate + holo-[ACP] + CO2
- BioA, Adenosylmethionine-8-amino-7-oxononanoate aminotransferase (COG0161; EC 2.6.1.62): DPR14_RS18410 (WP_158046455.1, 463 aa), DPR14_RS19430 (WP_211103827.1, 443 aa)
  (8S)-8-amino-7-oxononanoate + S-adenosyl-L-methionine = S-adenosyl-4-methylsulfanyl-2-oxobutanoate + (7R,8S)-7,8-diammoniononanoate
- BirA2, Biotin-protein ligase (COG0340; EC 6.3.4.15): DPR14_RS02860 (WP_192499238.1, 231 aa), DPR14_RS13895 (WP_246149347.1, 249 aa)
  biotin + L-lysyl-[protein] + ATP = N(6)-biotinyl-L-lysyl-[protein] + AMP + diphosphate + H(+)
Not found in this genome: BioW (COG1424), BioD (COG0132), BioB (COG0502)

Pathway or system: Biotin biosynthesis.
